Organism: Vibrio navarrensis. Proteins placed by automatic annotation (unreviewed entries).

Sub-pathway: L-leucine from 3-methyl-2-oxobutanoate
Step 1 of 4: 2-isopropylmalate synthase (EC 2.3.3.13). Genes: leuA (EA26_02685, A0A099LRJ7)
  3-methyl-2-oxobutanoate + acetyl-CoA + H2O = (2S)-2-isopropylmalate + CoA + H(+) [RHEA:21524]
Step 2 of 4: 3-isopropylmalate dehydratase (EC 4.2.1.33). Genes: leuD (EA26_02670, A0A099LRZ6), leuC (EA26_02675, A0A099LSK1)
  (2R,3S)-3-isopropylmalate = (2S)-2-isopropylmalate [RHEA:32287]
Step 3 of 4: 3-isopropylmalate dehydrogenase (EC 1.1.1.85). Genes: leuB (EA26_02680, A0A099LPX8)
  (2R,3S)-3-isopropylmalate + NAD(+) = 4-methyl-2-oxopentanoate + CO2 + NADH [RHEA:32271]
Step 4 of 4: branched-chain-amino-acid transaminase (EC 2.6.1.42). Genes: ilvE (EA26_00785, A0A099LR73)
  L-isoleucine + 2-oxoglutarate = (S)-3-methyl-2-oxopentanoate + L-glutamate [RHEA:24801]
  L-leucine + 2-oxoglutarate = 4-methyl-2-oxopentanoate + L-glutamate [RHEA:18321]
  L-valine + 2-oxoglutarate = 3-methyl-2-oxobutanoate + L-glutamate [RHEA:24813]

Pathway: L-leucine biosynthesis (amino-acid biosynthesis) in Vibrio navarrensis.
